Campylobacter jejuni CJ677CC085

Carbohydrate-active enzymes of this genome, by CAZy family (locus or protein name [GenBank protein]).
Taxonomy ID: 197
Lineage: cellular organisms; Bacteria; Pseudomonadati; Campylobacterota; Epsilonproteobacteria; Campylobacterales; Campylobacteraceae; Campylobacter
Glycoside Hydrolases (GH) in 3 proteins; GlycosylTransferases (GT) in 23 proteins; Carbohydrate Esterases (CE) in 1 proteins; Carbohydrate-Binding Modules (CBM) in 2 proteins

GH23 (1): RC19_04020 [ALW21530.1]
GH23+CBM50 (1): RC19_03340 [ALW20573.1]
GHnc (1): RC19_07335 [ALW21293.1]
GT2 (5): RC19_05450 [ALW20949.1]; RC19_05485 [ALW20956.1]; RC19_06915 [ALW21215.1]; RC19_05555 [ALW20968.1]; RC19_05520 [ALW20962.1]
GT2+CBM47 (1): RC19_06900 [ALW21214.1]
GT4 (3): RC19_05455 [ALW20950.1]; RC19_05445 [ALW20948.1]; RC19_05435 [ALW20946.1]
GT9 (2): RC19_05560 [ALW20969.1]; RC19_05475 [ALW20954.1]
GT19 (1): RC19_01675 [ALW20265.1]
GT25 (1): RC19_05540 [ALW20966.1]
GT28 (1): RC19_05020 [ALW20866.1]
GT30 (1): RC19_03520 [ALW20605.1]
GT51 (1): RC19_02720 [ALW20455.1]
GT66 (1): RC19_05440 [ALW20947.1]
GT82 (1): RC19_05535 [ALW20965.1]
GT107+GT107 (1): RC19_06750 [ALW21192.1]
GT119 (2): RC19_06225 [ALW21098.1]; RC19_05015 [ALW20865.1]
GTnc (2): RC19_06920 [ALW21216.1]; RC19_06335 [ALW21117.1]
CE11 (1): RC19_00570 [ALW20076.1]